EMBL GEMs Pelobacter propionicus DSM 2379, a genome-scale metabolic model of Pelobacter propionicus DSM 2379: subsystems with one or two reactions
The model file names no subsystems; reactions are grouped by the subsystem or pathway that their identifiers have in BiGG, VMH, KEGG or MetaCyc, so a group may be only a fragment of its pathway.

Urea cycle and metabolism of amino groups
- 4-Aminobutanal + H2O + NADP+ → 4-Aminobutanoate + 2 H+ + NADPH in the cytosol. 4-Aminobutyraldehyde:NAD+ oxidoreductase (EC 1.2.1.3), encoded by WP_083761211.1.

Aminosugars metabolism
- N-Acetyl-D-glucosamine 6-phosphate ⇌ N-Acetyl-D-glucosamine 1-phosphate in the cytosol. Phosphoacetylglucosamine mutase (EC 5.4.2.3), no gene assigned.

Nucleotides and nucleic acids
- ATP + Deoxycytidine → ADP + DCMP + H+ in the cytosol. Deoxycytidine kinase (EC 2.7.1.145, 2.7.1.213, 2.7.1.74), no gene assigned.

Nucleotides
- DAMP + DATP ⇌ 2 DADP in the cytosol. Adenylate kinase (d form), encoded by WP_011734644.1.
- ATP + H+ + Sulfate → Adenosine 5'-phosphosulfate + Diphosphate in the cytosol. Sulfate adenylyltransferase (EC 2.7.7.4), encoded by WP_011734018.1 and WP_011734019.1.

Coenzymes and prosthetic groups
- 5-amino-1-(5-phospho-D-ribosyl)imidazole + H2O → 4-Amino-5-hydroxymethyl-2-methylpyrimidine + Glycolaldehyde + 0.5 O2 + Phosphate in the cytosol. 4 amino 5 hydroxymethyl 2 methylpyrimidine synthetase, encoded by WP_011734964.1.

IMP Biosynthesis
- 5-amino-1-(5-phospho-D-ribosyl)imidazole + CO2 ⇌ 5-amino-1-(5-phospho-D-ribosyl)imidazole-4-carboxylate + H+ in the cytosol. Phosphoribosylaminoimidazole carboxylase (EC 4.1.1.21), encoded by WP_011736447.1.

Tryptophan metabolism
- H2O + NAD+ + Indole 3 acetaldehyde → 2 H+ + NADH + Indole 3 acetate in the cytosol. Aldehyde dehydrogenase (indole-3-acetaldehyde, NAD) (EC 1.2.1.3), no gene assigned.
- 2-Oxoglutarate + L-Tryptophan ⇌ L-Glutamate + Indolepyruvate in the cytosol. Tryptophan transaminase (EC 2.6.1.27), encoded by WP_011734566.1 or WP_011734975.1.

Other Amino Acid Metabolism
- Choline + NAD+ → Betaine aldehyde + H+ + NADH in the cytosol. Choline dehydrogenase (EC 1.1.1.1), encoded by WP_011734698.1.

Purine metabolism
- ATP + Deoxyadenosine → ADP + DAMP + H+ in the cytosol. Deoxyadenosine kinase (EC 2.7.1.76), no gene assigned.
- ATP + Deoxyguanosine → ADP + DGMP + H+ in the cytosol. Deoxyguanosine kinase (EC 2.7.1.113, 2.7.1.145, 2.7.1.74), no gene assigned.

Fatty Acid Degradation
- ATP + CoA + Tetradecanoate (n-C14:0) → AMP + Diphosphate + Tetradecanoyl-CoA (n-C14:0CoA) in the cytosol. Fatty acid  CoA ligase  tetradecanoate, encoded by WP_011734419.1 or WP_011736619.1 or WP_011736703.1.

Wood Ljungadhl Pathway
- CO2 + H+ + Ferredoxin (reduced form 4:2) → Formate + Ferredoxin (oxidized form 4:2) in the cytosol. Formate Dehydrogenase(Ferredoxin dependent), encoded by WP_011737327.1.

One carbon pool by folate
- 5,6,7,8-Tetrahydrofolate + S Aminomethyldihydrolipoylprotein → 5,10-Methylenetetrahydrofolate + Ammonium + Dihydrolipolprotein in the cytosol. Glycine cleavage complex (EC 2.1.2.10), encoded by WP_011735492.1.

Glycerolipid metabolism
- D-Glyceraldehyde + H2O + NAD+ → (R)-Glycerate + 2 H+ + NADH in the cytosol. D-Glyceraldehyde dehydrogenase (EC 1.2.1.3), encoded by WP_083761211.1.

Calvin cycle/Pentose phosphate pathway
- (R)-S-Lactoylglutathione ⇌ Reduced glutathione + Methylglyoxal in the cytosol. Glyoxalase I; Ni-dependent (EC 4.4.1.5), no gene assigned.

Glutathione metabolism
- 2 Reduced glutathione + Hydrogen peroxide → Oxidized glutathione + 2 H2O in the cytosol. Glutathione peridoxase (EC 1.11.1.9), encoded by WP_086003641.1 or WP_086003642.1.

Amino acids and related molecules
- L-Glutamate + 3-(Imidazol-4-yl)-2-oxopropyl phosphate → 2-Oxoglutarate + H+ + L-Histidinol phosphate in the cytosol. Histidinol phosphate transaminase (EC 2.6.1.9), encoded by WP_011735425.1.
- L-Aspartate + 2-keto-4-methylthiobutyrate → L-Methionine + Oxaloacetate in the cytosol. 2 keto 4 methylthiobutyrate transamination, no gene assigned.

Citrate cycle (TCA cycle)
- Isocitrate + NAD+ ⇌ 2-Oxoglutarate + CO2 + NADH in the cytosol. Isocitrate dehydrogenase (NAD) (EC 1.1.1.41), no gene assigned.

Channel-type facilitator
- Potassium [cytosol] + H+ [extracellular space] → H+ [cytosol] + Potassium [extracellular space]. Potassium transport out via proton antiport, encoded by WP_011737030.1 or WP_011737031.1 or WP_011737032.1 or WP_011737033.1 or WP_011737035.1 or WP_011737036.1.

Anaplerotic Pathway
- Menaquinol 8 + 2 Pyruvate + Dihydrolipoyl carrier protein LarG ⇌ 2 D-Lactate + Menaquinone 8 + Lipoyl carrier protein LarG in the cytosol. Lactate dehydrogenase, encoded by WP_011734470.1 and WP_011735895.1 and WP_011737064.1.

Fructose and mannose metabolism
- GTP + H+ + D-Mannose 1-phosphate → GDP-D-mannose + Diphosphate in the cytosol. Mannose 1 phosphate guanylyltransferase (EC 2.7.7.13), encoded by WP_011733983.1.

NAD Metabolism
- ATP + Deamino-NAD+ + L-Glutamine + H2O → AMP + L-Glutamate + H+ + NAD+ + Diphosphate in the cytosol. Nicotinate-mononucleotide adenylyltransferase (EC 6.3.5.1), encoded by WP_011735152.1 or WP_011736033.1 or WP_011736701.1.
- H2O + NMN → Phosphate + N Ribosylnicotinamide C11H15N2O5 in the cytosol. Nicotinamide ribonucleotide phosphohydrolase (EC 3.1.3.5), no gene assigned.

Other
- H+ + Ammonia ⇌ Ammonium in the cytosol. Ammomnium proton dissociation, spontaneous (no gene).

Biomass and maintenance functions
- ATP + H2O → ADP + H+ + Phosphate in the cytosol. Nucleoside-triphosphatase (ATP) (EC 3.6.4.9), encoded by WP_011735313.1 or WP_011735948.1 or WP_011736119.1.
- ATP + H2O → ADP + H+ + Phosphate in the cytosol. ATP maintenance requirement (EC 3.6.1.15, 3.6.1.3, 3.6.1.5), spontaneous (no gene).

Nitrite metabolism
- Nitrate + Reduced thioredoxin → H2O + Nitrite + Oxidized thioredoxin in the cytosol. NTRARz, encoded by WP_011734428.1.

Photorespiration/Glyoxylate Degredation
- H+ + Oxalate → CO2 + Formate in the cytosol. Oxalate decarboxylase (EC 4.1.1.2), encoded by WP_011735295.1.

TCA cycle
- ATP + Bicarbonate + Pyruvate → ADP + H+ + Oxaloacetate + Phosphate in the cytosol. Pyruvate carboxylase (EC 6.4.1.1), encoded by WP_011735249.1.

Propanoate metabolism
- ATP + Bicarbonate + Propanoyl-CoA → ADP + H+ + (S)-Methylmalonyl-CoA + Phosphate in the cytosol. Propionyl-CoA carboxylase (EC 6.4.1.3), encoded by WP_011733989.1 and WP_011733990.1.

Respiration
- ATP + Diphosphate → ADP + Inorganic triphosphate in the cytosol. Polyphosphate kinase, encoded by WP_011735903.1.
- ATP + Phosphate → ADP + Diphosphate in the cytosol. Polyphosphate kinase, encoded by WP_011735903.1.

Redox Metabolism
- Hydrogen peroxide + Methanol → Formaldehyde + 2 H2O in the cytosol. Peroxidase (multiple substrates) (EC 1.11.1.7), encoded by WP_011735296.1.

Oxidoreduction of electron transfer metabolites
- H+ + NADPH + Succinyl-CoA ⇌ CoA + NADP+ + Succinic semialdehyde in the cytosol. Succinyl-coA reductase (NADPH) (EC 1.2.1.76), encoded by WP_011736719.1.

Lipopolysaccharide biosynthesis
- DTDP-L-rhamnose + NADP+ ⇌ DTDP-4-dehydro-6-deoxy-L-mannose + H+ + NADPH in the cytosol. DTDP-4-dehydrorhamnose reductase (EC 1.1.1.133), encoded by WP_011735971.1.

Cofactor and Prosthetic Group Metabolism
- Hydrogen peroxide + Reduced thioredoxin → 2 H2O + Oxidized thioredoxin in the cytosol. Hydrogen peroxide reductase (thioredoxin) (EC 1.11.1.16), encoded by (WP_011734796.1 and WP_011736833.1) or (WP_011736833.1 and WP_011737189.1).

Thiamine metabolism
- H2O + Thiamin → 4-Amino-5-hydroxymethyl-2-methylpyrimidine + 4-Methyl-5-(2-hydroxyethyl)-thiazole + H+ in the cytosol. Thiaminase (EC 3.5.99.2), no gene assigned.

Aminosugar metabolism
- H2O + UDP-N-acetyl-D-glucosamine → N-Acetyl-D-mannosamine + H+ + UDP in the cytosol. UDP-N-acetyl-D-glucosamine 2-epimerase (Hydrolysis) (EC 5.1.3.7), encoded by WP_011736696.1.

Aromatic Compounds Degradation, Toluene Pathway
- H+ + NADH + O2 + Toluene → H2O + NAD+ + Benzyl alcohol in the cytosol. Toluene monooxygenase  pWW0 (EC 1.14.13, 1.14.13.), no gene assigned.